Chloroalkane and chloroalkene degradation - Brachybacterium vulturis
KEGG pathway brz00625
Organism: Brachybacterium vulturis (Prokaryotes > Bacteria > Actinomycetota > Brachybacterium)
Derived from the reference map by orthology, which does not show that the pathway is active here.
Only part of this genome's gene assignments is listed here.
Class: Metabolism > Xenobiotics biodegradation and metabolism

## Reactions
  Formaldehyde => Formate. Formaldehyde + NAD+ + H2O <=> Formate + NADH + H+ (R00604, EC 1.2.1.46). Catalysed by glutathione-independent formaldehyde dehydrogenase: fdhA (CFK38_02950).
  Chloroacetaldehyde => Chloroacetic acid. Chloroacetaldehyde + NAD+ + H2O <=> Chloroacetic acid + NADH + H+ (R05286, EC 1.2.1.3). Catalysed by aldehyde dehydrogenase (NAD+): CFK38_01390.
  trans-3-Chloroallyl aldehyde => trans-3-Chloroacrylic acid. trans-3-Chloroallyl aldehyde + H2O <=> trans-3-Chloroacrylic acid + 2 H+ (R05237, EC 1.2.1.3). Catalysed by aldehyde dehydrogenase (NAD+): CFK38_01390.
  cis-3-Chloroallyl aldehyde => cis-3-Chloroacrylic acid. cis-3-Chloroallyl aldehyde + H2O <=> cis-3-Chloroacrylic acid + 2 H+ (R05238, EC 1.2.1.3). Catalysed by aldehyde dehydrogenase (NAD+): CFK38_01390.
